A KEGG organism pathway
Organism: Mycobacterium lepromatosis (Prokaryotes > Bacteria > Actinomycetota > Mycobacterium)
The steps and any description are KEGG's general ones. This genome's genes are matched to them by orthology.

## Reaction sequence 1
1. Propanoyl-CoA => (S)-Methylmalonyl-CoA. ATP + Propanoyl-CoA + HCO3- <=> ADP + Orthophosphate + (S)-Methylmalonyl-CoA (R01859, EC 6.4.1.3). Catalysed by acetyl-CoA/propionyl-CoA/long-chain acyl-CoA carboxylase, biotin carboxylase, biotin carboxyl carrier protein: bccA (MLPF_1163); acetyl-CoA/propionyl-CoA carboxylase carboxyl transferase subunit: accD6 (MLPF_0932); propionyl-CoA/long-chain acyl-CoA carboxylase carboxyl transferase subunit: accD5 (MLPF_1168); acyl-CoA carboxylase epsilon subunit: MLPF_1167.
2. (S)-Methylmalonyl-CoA <=> (R)-Methylmalonyl-CoA. (R)-Methylmalonyl-CoA <=> (S)-Methylmalonyl-CoA (R02765, EC 5.1.99.1). Catalysed by methylmalonyl-CoA/ethylmalonyl-CoA epimerase: MLPF_1582.
3. (R)-Methylmalonyl-CoA <=> Succinyl-CoA (R00833, EC 5.4.99.2). Catalysed by methylmalonyl-CoA mutase: mutB (MLPF_2278), mutA (MLPF_2279).

## Further reactions
  L-Leucine <=> 4-Methyl-2-oxopentanoate. L-Leucine + 2-Oxoglutarate <=> 4-Methyl-2-oxopentanoate + L-Glutamate (R01090, EC 2.6.1.42). Catalysed by branched-chain amino acid aminotransferase: ilvE (MLPF_1327).
  Enzyme N6-(dihydrolipoyl)lysine => Enzyme N6-(lipoyl)lysine. Enzyme N6-(dihydrolipoyl)lysine + NAD+ <=> Enzyme N6-(lipoyl)lysine + NADH + H+ (R07618, EC 1.8.1.4). Catalysed by dihydrolipoyl dehydrogenase: lpd (MLPF_0365).
  3-Methylbutanoyl-CoA => 3-Methylcrotonyl-CoA. 3-Methylbutanoyl-CoA + FAD <=> 3-Methylcrotonyl-CoA + FADH2 (R04095, EC 1.3.8.7). Catalysed by acyl-CoA dehydrogenase: fadE23 (MLPF_2194).
  (S)-2-Methylbutanoyl-CoA => 2-Methylbut-2-enoyl-CoA. (S)-2-Methylbutanoyl-CoA + Acceptor <=> 2-Methylbut-2-enoyl-CoA + Reduced acceptor (R03172, EC 1.3.8.7). Catalysed by acyl-CoA dehydrogenase: fadE23.
  2-Methylbut-2-enoyl-CoA => (2S,3S)-3-Hydroxy-2-methylbutanoyl-CoA. (2S,3S)-3-Hydroxy-2-methylbutanoyl-CoA <=> 2-Methylbut-2-enoyl-CoA + H2O (R04204, EC 4.2.1.17). Catalysed by enoyl-CoA hydratase: echA (MLPF_0465), echA (MLPF_0639), echA (MLPF_1682), echA (MLPF_1021); 3-hydroxyacyl-CoA dehydrogenase / enoyl-CoA hydratase / 3-hydroxybutyryl-CoA epimerase: fadB (MLPF_3024).
  (2S,3S)-3-Hydroxy-2-methylbutanoyl-CoA <=> 2-Methylacetoacetyl-CoA. (2S,3S)-3-Hydroxy-2-methylbutanoyl-CoA + NAD+ <=> 2-Methylacetoacetyl-CoA + NADH + H+ (R04203, EC 1.1.1.35). Catalysed by 3-hydroxyacyl-CoA dehydrogenase / enoyl-CoA hydratase / 3-hydroxybutyryl-CoA epimerase: fadB.
  Acetyl-CoA <=> Acetoacetyl-CoA. 2 Acetyl-CoA <=> CoA + Acetoacetyl-CoA (R00238, EC 2.3.1.9). Catalysed by acetyl-CoA C-acetyltransferase: fadA4 (MLPF_1583), fadA (MLPF_3023).
  2-Methylpropanoyl-CoA => 2-Methylprop-2-enoyl-CoA. 2-Methylpropanoyl-CoA + Acceptor <=> 2-Methylprop-2-enoyl-CoA + Reduced acceptor (R02661, EC 1.3.8.7). Catalysed by acyl-CoA dehydrogenase: fadE23.
  2-Methylprop-2-enoyl-CoA => (S)-3-Hydroxyisobutyryl-CoA. 2-Methylprop-2-enoyl-CoA + H2O <=> (S)-3-Hydroxyisobutyryl-CoA (R04224, EC 4.2.1.17). Catalysed by enoyl-CoA hydratase: echA; 3-hydroxyacyl-CoA dehydrogenase / enoyl-CoA hydratase / 3-hydroxybutyryl-CoA epimerase: fadB.
  (S)-Methylmalonate semialdehyde => Methylmalonate. (S)-Methylmalonate semialdehyde + NAD+ + H2O <=> Methylmalonate + NADH + H+ (R03869, EC 1.2.1.3). Catalysed by aldehyde dehydrogenase (NAD+): MLPF_2933.
  3-Methylcrotonyl-CoA <=> 3-Hydroxyisovaleryl-CoA. 3-Hydroxyisovaleryl-CoA <=> 3-Methylcrotonyl-CoA + H2O (R04137, EC 4.2.1.17). Catalysed by enoyl-CoA hydratase: echA; 3-hydroxyacyl-CoA dehydrogenase / enoyl-CoA hydratase / 3-hydroxybutyryl-CoA epimerase: fadB.
  L-Valine <=> 3-Methyl-2-oxobutanoic acid. L-Valine + 2-Oxoglutarate <=> 3-Methyl-2-oxobutanoic acid + L-Glutamate (R01214, EC 2.6.1.42). Catalysed by branched-chain amino acid aminotransferase: ilvE.
  L-Isoleucine <=> (S)-3-Methyl-2-oxopentanoic acid. L-Isoleucine + 2-Oxoglutarate <=> (S)-3-Methyl-2-oxopentanoic acid + L-Glutamate (R02199, EC 2.6.1.42). Catalysed by branched-chain amino acid aminotransferase: ilvE.
  L-3-Aminoisobutanoate <=> (S)-Methylmalonate semialdehyde. L-3-Aminoisobutanoate + 2-Oxoglutarate <=> (S)-Methylmalonate semialdehyde + L-Glutamate (R04188, EC 2.6.1.22). Catalysed by 4-aminobutyrate aminotransferase / (S)-3-amino-2-methylpropionate transaminase / 5-aminovalerate transaminase: gabT (MLPF_0690).

This pathway is Valine, leucine and isoleucine degradation - Mycobacterium lepromatosis.
KEGG pathway mlm00280
Class: Metabolism > Amino acid metabolism

## Modules complete in this genome
  Propanoyl-CoA metabolism, propanoyl-CoA => succinyl-CoA (M00741)
